Protein translocation > chloroplast > outer envelope TOC translocation system > regulatory factor (Toc12)
Utricularia gibba, MapMan bin assignment (PLAZA 5.0)

Identifier: 23.1.2.5
Parent bin: Protein translocation > chloroplast > outer envelope TOC translocation system

Genes assigned to this bin (3):
- unitig_0.g1100
- unitig_61.g26225
- unitig_52.g17479
